# Lipid metabolism > lipid degradation > sphingolipid degradation > glucosylceramidase (GCD)

Organism: Medicago truncatula
Source: MapMan bin assignment (PLAZA 5.0)

Genes assigned to this bin (2):
- Medtr1g072720
- Medtr4g134760

Identifier: 5.7.5.1
Parent bin: Lipid metabolism > lipid degradation > sphingolipid degradation
